Protein biosynthesis > organelle machinery > mitochondrial ribosome > large ribosomal subunit proteome > component mtRPL29
Populus trichocarpa, MapMan bin assignment (PLAZA 5.0)

Identifier: 17.7.1.1.26
Parent bin: Protein biosynthesis > organelle machinery > mitochondrial ribosome > large ribosomal subunit proteome

Genes assigned to this bin (2):
- LOC7486835 (uncharacterized LOC7486835)
- LOC7487772 (uncharacterized LOC7487772)
